Thiamine metabolism in Desulfovibrio sp 3 1 syn3
Subsystem of AGORA2 Desulfovibrio sp 3 1 syn3, a genome-scale metabolic model of Desulfovibrio sp 3 1 syn3, version 2.01. It holds 11 reactions and 14 genes.

1. 4-amino-5-hydroxymethyl-2-methylpyrimidine synthetase
   5-amino-1-(5-phospho-D-ribosyl)imidazole + H2O => 4-Amino-5-hydroxymethyl-2-methylpyrimidine + glycolaldehyde + 0.5 O2 + phosphate  (cytosol)
   Genes: 457398.5.peg.2347

2. hydroxymethylpyrimidine kinase (ATP), EC 2.7.1.49
   4-Amino-5-hydroxymethyl-2-methylpyrimidine + ATP => 4-Amino-2-methyl-5-phosphomethylpyrimidine + ADP + H+  (cytosol)
   Genes: 457398.5.peg.2906

3. phosphomethylpyrimidine kinase, EC 2.7.4.7
   4-Amino-2-methyl-5-phosphomethylpyrimidine + ATP => 2-Methyl-4-amino-5-hydroxymethylpyrimidine diphosphate + ADP  (cytosol)
   Genes: 457398.5.2906_18.peg

4. thiamine-phosphate diphosphorylase, EC 2.5.1.3
   2-Methyl-4-amino-5-hydroxymethylpyrimidine diphosphate + 4-Methyl-5-(2-phosphoethyl)-thiazole + H+ => Diphosphate + Thiamin monophosphate  (cytosol)
   Genes: 457398.5.peg.1001

5. thiamine-phosphate kinase, EC 2.7.4.16
   ATP + Thiamin monophosphate => ADP + Thiamine diphosphate  (cytosol)
   Genes: 457398.5.peg.864

6. Thiamine-phosphate diphosphorylase
   2-Methyl-4-amino-5-hydroxymethylpyrimidine diphosphate + 4-Methyl-5-[2-(phosphonooxy)ethyl]-1,3-thiazole-2-carboxylate + 2 H+ <=> CO2 + Diphosphate + Thiamin monophosphate  (cytosol)
   Genes: 457398.5.1001_5.peg

7. 4-amino-2-methyl-5-phosphomethylpyrimidine synthetase
   5-amino-1-(5-phospho-D-ribosyl)imidazole + H2O + NAD+ => 4-Amino-2-methyl-5-phosphomethylpyrimidine + 2 Formate + 3 H+ + NADH  (cytosol)
   Genes: 457398.5.peg.2347

8. 4-amino-2-methyl-5-phosphomethylpyrimidine synthetase
   5-amino-1-(5-phospho-D-ribosyl)imidazole + S-Adenosyl-L-methionine => 4-Amino-2-methyl-5-phosphomethylpyrimidine + carbon monoxide + 5-Deoxyadenosine + Formate + 2 H+ + L-methionine  (cytosol)
   Genes: 457398.5.2347_16.peg

9. Thiazole synthase
   1-deoxy-D-xylulose 5-phosphate + Iminoglycine + Thiocarboxy-[ThiS protein] <=> 2-[(2R,5Z)-2-Carboxy-4-methylthiazol-5(2H)-ylidene]ethyl phosphate + 2 H2O + H+ + [ThiS protein]  (cytosol)
   Genes: 457398.5.413.peg

10. hydroxyethylthiazole kinase, EC 2.7.1.50
   4-Methyl-5-(2-hydroxyethyl)-thiazole + ATP => 4-Methyl-5-(2-phosphoethyl)-thiazole + ADP + H+  (cytosol)
   Genes: 457398.5.peg.1156

11. thiazole phosphate synthesis
   ATP + L-cysteine + 1-deoxy-D-xylulose 5-phosphate + L-tyrosine => 4-Hydroxy-benzyl alcohol + 4-Methyl-5-(2-phosphoethyl)-thiazole + L-alanine + AMP + CO2 + H2O + H+ + Diphosphate  (cytosol)
   Genes: (457398.5.peg.1966 and 457398.5.peg.2471 and 457398.5.peg.413 and 457398.5.peg.417) or (457398.5.peg.1966 and 457398.5.peg.413 and 457398.5.peg.414 and 457398.5.peg.417)

Genes: 457398.5.peg.2347, 457398.5.2347_16.peg, 457398.5.413.peg, 457398.5.peg.1156, 457398.5.peg.2906, 457398.5.2906_18.peg, 457398.5.peg.1966, 457398.5.peg.2471, 457398.5.peg.413, 457398.5.peg.417, 457398.5.peg.414, 457398.5.peg.864, 457398.5.peg.1001, 457398.5.1001_5.peg